Taurine and hypotaurine metabolism - Mucilaginibacter xinganensis
KEGG pathway muc00430
Organism: Mucilaginibacter xinganensis (Prokaryotes > Bacteria > Bacteroidota > Mucilaginibacter)
The steps and any description are KEGG's general ones. This genome's genes are matched to them by orthology.
Class: Metabolism > Metabolism of other amino acids

Phosphate acetyltransferase-acetate kinase pathway, acetyl-CoA => acetate (module M00579, complete in this genome)
1) Acetyl-CoA <=> Acetyl phosphate. Acetyl-CoA + Orthophosphate <=> CoA + Acetyl phosphate (R00230, EC 2.3.1.8). Catalysed by phosphate acetyltransferase: MuYL_0047.
2) Acetyl phosphate <=> Acetate. ATP + Acetate <=> ADP + Acetyl phosphate (R00315, EC 2.7.2.1). Catalysed by acetate kinase: MuYL_0046.

Further reactions
  Taurine => 5-L-Glutamyl-taurine. (5-L-Glutamyl)-peptide + Taurine <=> Peptide + 5-L-Glutamyl-taurine (R01687, EC 2.3.2.2). Catalysed by gamma-glutamyltranspeptidase / glutathione hydrolase: MuYL_4058.
  L-Alanine <=> Pyruvate. L-Alanine + NAD+ + H2O <=> Pyruvate + Ammonia + NADH + H+ (R00396, EC 1.4.1.1). Catalysed by alanine dehydrogenase: MuYL_4621.

Modules complete in this genome
  Phosphate acetyltransferase-acetate kinase pathway, acetyl-CoA => acetate (M00579)
